Sulfur metabolism in Aquarana catesbeiana

Class: Energy metabolism. Proteins placed by automatic annotation (unreviewed entries).

Member: sulfite oxidase (EC 1.8.3.1). Genes: AB205_0204650 (A0A2G9SLB6)
  sulfite + O2 + H2O = sulfate + H2O2 [RHEA:24600]
